5-phospho-alpha-D-ribose 1-diphosphate biosynthesis in Micromonospora echinaurantiaca

Class: Metabolic intermediate biosynthesis. Proteins placed by automatic annotation (unreviewed entries).

Sub-pathway: 5-phospho-alpha-D-ribose 1-diphosphate from D-ribose 5-phosphate (route I)
Step 1 of 1: ribose-phosphate diphosphokinase (EC 2.7.6.1). Genes: prs (GA0070609_5153, A0A1C5JYW1)
  D-ribose 5-phosphate + ATP = 5-phospho-alpha-D-ribose 1-diphosphate + AMP + H(+) [RHEA:15609]
